Pathway: Quorum sensing - Dechloromonas aquae
KEGG pathway daj02024
Organism: Dechloromonas aquae (Prokaryotes > Bacteria > Betaproteobacteria > Dechloromonas)
Derived from the reference map by orthology, which does not show that the pathway is active here.
Only part of this genome's gene assignments is listed here.
Class: Cellular Processes > Cellular community - prokaryotes

Quorum sensing (QS) is a regulatory system that allows bacteria to share information about cell density and adjust gene expression accordingly. All QS bacteria produce and release chemical signal molecules called autoinducers (AIs) that increase in concentration as a function of cell density. The most commonly studied AIs belong to one of the following three categories: acylated homoserine lactones, also referred to as AI-1, used by Gram-negative bacteria; peptide signals, used by Gram-positive bacteria; and AI-2, used by both Gram-negative and Gram-positive bacteria. QS can be divided into at least 4 steps: production of AIs by the bacterial cell; release of AIs, either actively or passively, into the surrounding environment; recognition of AIs by specific receptors; and leading to changes in gene regulation once they exceed a threshold concentration. The processes controlled by QS include virulence, competence, conjugation, antibiotic production, motility, sporulation, and biofilm formation.

## Genes
* VX159_08865: 3-deoxy-7-phosphoheptulonate synthase [K01626; EC 2.5.1.54]
* trpE (VX159_03280): anthranilate synthase component I [K01657; EC 4.1.3.27]
* VX159_14550: ABC transporter substrate-binding protein [K01999]
* VX159_09100: ABC transporter substrate-binding protein [K02035]
* secA (VX159_03310): preprotein translocase subunit SecA [K03070; EC 7.4.2.8]
* secB (VX159_13095): preprotein translocase subunit SecB [K03071]
* secE (VX159_14440): preprotein translocase subunit SecE [K03073]
* secG (VX159_05010): preprotein translocase subunit SecG [K03075]
* secY (VX159_14275): preprotein translocase subunit SecY [K03076]
* ffh (VX159_12945): signal recognition particle subunit SRP54 [K03106; EC 3.6.5.4]
* ftsY (VX159_02160): fused signal recognition particle receptor [K03110]
* yajC (VX159_03840): preprotein translocase subunit YajC [K03210]
* yidC (VX159_16370): YidC/Oxa1 family membrane protein insertase [K03217]
* hfq (VX159_04505): host factor-I protein [K03666]
* ribD (VX159_13135): diaminohydroxyphosphoribosylaminopyrimidine deaminase / 5-amino-6-(5-phosphoribosylamino)uracil reductase [K11752; EC 3.5.4.26, 1.1.1.193]
